One subsystem of EMBL GEMs Pseudoalteromonas translucida KMM 520, a genome-scale metabolic model of Pseudoalteromonas translucida KMM 520: 21 reactions and 20 genes.
The model file names no subsystems; reactions are grouped by the subsystem or pathway that their identifiers have in BiGG, VMH, KEGG or MetaCyc, so a group may be only a fragment of its pathway.

1. 3-hydroxyisobutyryl-CoA hydrolase, EC 3.1.2.4
   H2O + (S)-3-Hydroxyisobutyryl-CoA → CoA + H+ + 3-Hydroxy-2-methylpropanoate  (cytosol)

2. 3-hydroxyisobutyrate dehydrogenase, EC 1.1.1.35
   NAD+ + 3-Hydroxy-2-methylpropanoate → H+ + NADH + (S)-Methylmalonate semialdehyde  (cytosol)
   Genes: WP_058374041.1 or WP_058374566.1

3. Acyl CoA dehydrogenase  isobutyryl CoA, EC 1.3.99.2
   O2 + 2 Isobutyryl-CoA → 2 H2O + 2 2-Methylprop-2-enoyl-CoA  (cytosol)
   Genes: WP_011328136.1

4. Dihydroxy-acid dehydratase (2,3-dihydroxy-3-methylbutanoate), EC 4.2.1.9
   (R)-2,3-Dihydroxy-3-methylbutanoate → 3-Methyl-2-oxobutanoate + H2O  (cytosol)
   Genes: WP_011328700.1 or WP_058374303.1 or WP_058374719.1

5. 2-isopropylmalate synthase, EC 2.3.3.13
   3-Methyl-2-oxobutanoate + Acetyl-CoA + H2O → 3-Carboxy-3-hydroxy-4-methylpentanoate + CoA + H+  (cytosol)
   Genes: WP_011329522.1

6. 2-isopropylmalate hydratase, EC 4.2.1.33
   2-Isopropylmaleate + H2O ⇌ 3-Carboxy-3-hydroxy-4-methylpentanoate  (cytosol)
   Genes: WP_011329519.1 and WP_058374377.1

7. Valine dehydrogenase, EC 1.4.1.23, 1.4.1.9
   H2O + NAD+ + L-Valine ⇌ 3-Methyl-2-oxobutanoate + H+ + NADH + Ammonium  (cytosol)
   Genes: WP_041454390.1

8. Valine transaminase, EC 2.6.1.6
   2-Oxoglutarate + L-Valine ⇌ 3-Methyl-2-oxobutanoate + L-Glutamate  (cytosol)
   Genes: WP_058373215.1

9. Valine-pyruvate aminotransferase, EC 2.6.1.66
   3-Methyl-2-oxobutanoate + L-Alanine → Pyruvate + L-Valine  (cytosol)
   Genes: WP_058373530.1

10. 2-aceto-2-hydroxybutanoate synthase, EC 2.2.1.6
   2-Oxobutanoate + H+ + Pyruvate → (S)-2-Aceto-2-hydroxybutanoate + CO2  (cytosol)
   Genes: (WP_011330087.1 and WP_011330088.1) or (WP_058374304.1 and WP_058374305.1)

11. Ketol-acid reductoisomerase (2-Acetolactate), EC 1.1.1.86
   (S)-2-Aceto-2-hydroxybutanoate + H+ + NADPH ⇌ (R)-2,3-Dihydroxy-3-methylpentanoate + NADP+  (cytosol)
   Genes: WP_011327542.1

12. Dihydroxy-acid dehydratase (2,3-dihydroxy-3-methylpentanoate), EC 4.2.1.9
   (R)-2,3-Dihydroxy-3-methylpentanoate → (S)-3-Methyl-2-oxopentanoate + H2O  (cytosol)
   Genes: WP_011328700.1 or WP_058374303.1 or WP_058374719.1

13. Isoleucine transaminase, EC 2.6.1.42
   2-Oxoglutarate + L-Isoleucine ⇌ (S)-3-Methyl-2-oxopentanoate + L-Glutamate  (cytosol)
   Genes: WP_058373215.1

14. Leucine transaminase, EC 2.6.1.67
   2-Oxoglutarate + L-Leucine ⇌ 4-Methyl-2-oxopentanoate + L-Glutamate  (cytosol)
   Genes: WP_058373215.1

15. L leucine dehydrogenase, EC 1.4.1.9
   H2O + L-Leucine + NAD+ ⇌ 4-Methyl-2-oxopentanoate + H+ + NADH + Ammonium  (cytosol)
   Genes: WP_041454390.1

16. Acetolactate synthase, EC 2.2.1.6
   H+ + 2 Pyruvate → (S)-2-Acetolactate + CO2  (cytosol)
   Genes: (WP_011330087.1 and WP_011330088.1) or (WP_058374304.1 and WP_058374305.1)

17. Ketol-acid reductoisomerase (2,3-dihydroxy-3-methylbutanoate), EC 1.1.1.86
   (R)-2,3-Dihydroxy-3-methylbutanoate + NADP+ ⇌ (S)-2-Acetolactate + H+ + NADPH  (cytosol)
   Genes: WP_011327542.1

18. 3-isopropylmalate dehydrogenase, EC 1.1.1.85
   3-Carboxy-2-hydroxy-4-methylpentanoate + NAD+ → 3-Carboxy-4-methyl-2-oxopentanoate + H+ + NADH  (cytosol)
   Genes: WP_058374378.1

19. 2-Oxo-4-methyl-3-carboxypentanoate decarboxylation, EC 1.1.1.85
   3-Carboxy-4-methyl-2-oxopentanoate + H+ → 4-Methyl-2-oxopentanoate + CO2  (cytosol)
   Genes: WP_058374378.1 (can also be spontaneous)

20. 3-isopropylmalate dehydratase, EC 4.2.1.33
   3-Carboxy-2-hydroxy-4-methylpentanoate ⇌ 2-Isopropylmaleate + H2O  (cytosol)
   Genes: WP_011329519.1 and WP_058374377.1

21. L-threonine deaminase, EC 4.3.1.19
   L-Threonine → 2-Oxobutanoate + Ammonium  (cytosol)
   Genes: WP_011327848.1 or WP_058374302.1

Subsystem: Valine, leucine, and isoleucine metabolism